A KEGG organism pathway
Organism: Chenopodium album (lamb's quarters)
Genes are placed on KEGG's reference pathway by orthology. The organism may not use every step.
Only part of this genome's gene assignments is listed here.

Reactions:
  L-Glutamate => 4-Aminobutanoate. L-Glutamate <=> 4-Aminobutanoate + CO2 (R00261, EC 4.1.1.15). Catalysed by glutamate decarboxylase: LOC145559037 (145559037), LOC145561334 (145561334), LOC145562075 (145562075), LOC145590005 (145590005), LOC145600105 (145600105), LOC145621510 (145621510).
  L-Glutamate <=> Ammonia + 2-Oxoglutarate. L-Glutamate + NAD+ + H2O <=> 2-Oxoglutarate + Ammonia + NADH + H+ (R00243, EC 1.4.1.3). Catalysed by glutamate dehydrogenase (NAD(P)+): LOC145583164 (145583164), LOC145607866 (145607866), LOC145632160 (145632160).
  L-Glutamine + 2-Oxoglutarate => L-Glutamate. 2 L-Glutamate + NAD+ <=> L-Glutamine + 2-Oxoglutarate + NADH + H+ (R00093, EC 1.4.1.14). Catalysed by glutamate synthase (NADH): LOC145562710 (145562710), LOC145606593 (145606593), LOC145631608 (145631608).
  L-Glutamate <=> Ammonia + 2-Oxoglutarate. L-Glutamate + NADP+ + H2O <=> 2-Oxoglutarate + Ammonia + NADPH + H+ (R00248, EC 1.4.1.3, 1.4.1.4). Catalysed by glutamate dehydrogenase (NAD(P)+): LOC145583164, LOC145607866, LOC145632160; glutamate dehydrogenase (NADP+): LOC145558616 (145558616), LOC145587884 (145587884), LOC145620770 (145620770).
  2-Oxoglutaramate => 2-Oxoglutarate. 2-Oxoglutaramate + H2O <=> 2-Oxoglutarate + Ammonia (R00269, EC 3.5.1.3). Catalysed by omega-amidase: LOC145595919 (145595919).
  L-Alanine => Pyruvate. L-Alanine + Glyoxylate <=> Pyruvate + Glycine (R00369, EC 2.6.1.44). Catalysed by alanine-glyoxylate transaminase / serine-glyoxylate transaminase / serine-pyruvate transaminase: LOC145574211 (145574211), LOC145604555 (145604555), LOC145628487 (145628487).
  2-Oxosuccinamate => Oxaloacetate. 2-Oxosuccinamate + H2O <=> Oxaloacetate + Ammonia (R00348, EC 3.5.1.3). Catalysed by omega-amidase: LOC145595919.
  L-Aspartate <=> Oxaloacetate. L-Aspartate + 2-Oxoglutarate <=> Oxaloacetate + L-Glutamate (R00355, EC 2.6.1.1). Catalysed by aspartate aminotransferase, mitochondrial: LOC145559873 (145559873), LOC145587803 (145587803), LOC145620798 (145620798).
  L-Asparagine => L-Aspartate. L-Asparagine + H2O <=> L-Aspartate + Ammonia (R00485, EC 3.5.1.1). Catalysed by L-asparaginase / beta-aspartyl-peptidase: LOC145615069 (145615069), LOC145641002 (145641002).
  L-Aspartate => N6-(1,2-Dicarboxyethyl)-AMP. GTP + IMP + L-Aspartate <=> GDP + Orthophosphate + N6-(1,2-Dicarboxyethyl)-AMP (R01135, EC 6.3.4.4). Catalysed by adenylosuccinate synthase: LOC145583215 (145583215), LOC145608659 (145608659), LOC145632232 (145632232).
  L-Aspartate => N-(L-Arginino)succinate. ATP + L-Citrulline + L-Aspartate <=> AMP + Diphosphate + N-(L-Arginino)succinate (R01954, EC 6.3.4.5). Catalysed by argininosuccinate synthase: LOC145592989 (145592989), LOC145594579 (145594579), LOC145642118 (145642118).

Name of this pathway: Alanine, aspartate and glutamate metabolism - Chenopodium album (lamb's quarters)
KEGG pathway calb00250
Class: Metabolism > Amino acid metabolism
